TRNA-queuosine biosynthesis in Mucilaginibacter pedocola

Class: tRNA modification. Proteins placed by automatic annotation (unreviewed entries).

Member: tRNA-guanosine(34) preQ1 transglycosylase (EC 2.4.2.29). Genes: tgt (BC343_18130, A0A1S9P7H9)
  7-aminomethyl-7-carbaguanine + guanosine(34) in tRNA = 7-aminomethyl-7-carbaguanosine(34) in tRNA + guanine [RHEA:24104]
Member: S-adenosylmethionine:tRNA ribosyltransferase-isomerase (EC 2.4.99.17). Genes: queA (BC343_17870, A0A1S9P7D2)
  7-aminomethyl-7-carbaguanosine(34) in tRNA + S-adenosyl-L-methionine = epoxyqueuosine(34) in tRNA + adenine + L-methionine + 2 H(+) [RHEA:32155]
Member: epoxyqueuosine reductase (EC 1.17.99.6). Genes: queG (BC343_05295, A0A1S9PF70)
  epoxyqueuosine(34) in tRNA + AH2 = queuosine(34) in tRNA + A + H2O [RHEA:32159]
